Organism: Coptotermes formosanus. Proteins placed by automatic annotation (unreviewed entries).

Sub-pathway: AMP from IMP
Step 1 of 2: adenylosuccinate synthase (EC 6.3.4.4). Genes: Cfor_09195 (A0A6L2PG59), Cfor_09194 (A0A6L2PLW1)
  IMP + L-aspartate + GTP = N(6)-(1,2-dicarboxyethyl)-AMP + GDP + phosphate + 2 H(+) [RHEA:15753]

Pathway: AMP biosynthesis via de novo pathway (purine metabolism) in Coptotermes formosanus.
